Gluconeogenesis in Fervidicoccus fontis Kam940

Class: Carbohydrate biosynthesis. Proteins placed by automatic annotation (unreviewed entries).

Member: fructose-bisphosphatase (EC 3.1.3.11); fructose-bisphosphate aldolase (EC 4.1.2.13). Genes: fbp (FFONT_0961, I0A1U2)
  beta-D-fructose 1,6-bisphosphate + H2O = beta-D-fructose 6-phosphate + phosphate [RHEA:11064]
  beta-D-fructose 1,6-bisphosphate = D-glyceraldehyde 3-phosphate + dihydroxyacetone phosphate [RHEA:14729]
Member: triose-phosphate isomerase (EC 5.3.1.1). Genes: tpiA (FFONT_0900, I0A1N1)
  D-glyceraldehyde 3-phosphate = dihydroxyacetone phosphate [RHEA:18585]
